L-lysine biosynthesis via DAP pathway in Gluconacetobacter johannae

Class: Amino-acid biosynthesis. Proteins placed by automatic annotation (unreviewed entries).

Sub-pathway: (S)-tetrahydrodipicolinate from L-aspartate
Step 1 of 4: aspartate kinase (EC 2.7.2.4). Genes: HLH21_10715 (A0A7W4P5Q3)
  L-aspartate + ATP = 4-phospho-L-aspartate + ADP [RHEA:23776]
Step 2 of 4: aspartate-semialdehyde dehydrogenase (EC 1.2.1.11). Genes: asd (HLH21_02415, A0A7W4P483)
  L-aspartate 4-semialdehyde + phosphate + NADP(+) = 4-phospho-L-aspartate + NADPH + H(+) [RHEA:24284]
Step 3 of 4: 4-hydroxy-tetrahydrodipicolinate synthase (EC 4.3.3.7). Genes: dapA (HLH21_10865, A0A7W4P3V4)
  L-aspartate 4-semialdehyde + pyruvate = (2S,4S)-4-hydroxy-2,3,4,5-tetrahydrodipicolinate + H2O + H(+) [RHEA:34171]
Step 4 of 4: 4-hydroxy-tetrahydrodipicolinate reductase (EC 1.17.1.8). Genes: dapB (HLH21_01640, A0A7W4P203)
  (S)-2,3,4,5-tetrahydrodipicolinate + NADP(+) + H2O = (2S,4S)-4-hydroxy-2,3,4,5-tetrahydrodipicolinate + NADPH + H(+) [RHEA:35331]
  (S)-2,3,4,5-tetrahydrodipicolinate + NAD(+) + H2O = (2S,4S)-4-hydroxy-2,3,4,5-tetrahydrodipicolinate + NADH + H(+) [RHEA:35323]

Sub-pathway: LL-2,6-diaminopimelate from (S)-tetrahydrodipicolinate (succinylase route)
Step 1 of 3: 2,3,4,5-tetrahydropyridine-2,6-dicarboxylate N-succinyltransferase (EC 2.3.1.117). Genes: dapD (HLH21_00940, A0A7W4J4G2)
  (S)-2,3,4,5-tetrahydrodipicolinate + succinyl-CoA + H2O = (S)-2-succinylamino-6-oxoheptanedioate + CoA [RHEA:17325]
Step 3 of 3: succinyl-diaminopimelate desuccinylase (EC 3.5.1.18). Genes: dapE (HLH21_00945, A0A7W4J4C7)
  N-succinyl-(2S,6S)-2,6-diaminopimelate + H2O = (2S,6S)-2,6-diaminopimelate + succinate [RHEA:22608]

Sub-pathway: DL-2,6-diaminopimelate from LL-2,6-diaminopimelate
Step 1 of 1: diaminopimelate epimerase (EC 5.1.1.7). Genes: dapF (HLH21_00075, A0A7W4J452)
  (2S,6S)-2,6-diaminopimelate = meso-2,6-diaminopimelate [RHEA:15393]

Sub-pathway: L-lysine from DL-2,6-diaminopimelate
Step 1 of 1: diaminopimelate decarboxylase (EC 4.1.1.20). Genes: lysA (HLH21_08000, A0A7W4J7I7)
  meso-2,6-diaminopimelate + H(+) = L-lysine + CO2 [RHEA:15101]
